Organism: Zoysia japonica

Inferred computationally, by protein orthology, from the curated rice pathway; names of forms and residue numbers follow that pathway's proteins.

Steps, following the curated links (steps without a link are placed after those that make their inputs):

Step 1: cystathionine beta-lyase
Equation: H2O + CYSTA -> L-homocysteine + NH3 + PYR
Takes place in: plastid stroma
Catalysed by: aminotransferase (LOC_OS11G35040.1) [cytosol]
Where:
  CYSTA = cystathionine
  PYR = pyruvate
  aminotransferase (LOC_OS11G35040.1) = any of Zjn_sc00092.1.g00350.1.sm.mkhc, Zjn_sc00004.1.g02350.1.sm.mkhc
Followed by: step 2, step 3

Step 2: 5-methyltetrahydropteroyltriglutamate--homocysteine S-methyltransferase
Equation: LHCYS + 5-methyltetrahydropteroyltri-L-glutamate -> L-Met + tetrahydropteroyltri-L-glutamate
Takes place in: cytosol
Catalysed by: Homologues of 5-methyltetrahydropteroyltriglutamate--homocysteine methyltransferase (LOC_OS12G42876.1), 5-methyltetrahydropteroyltriglutamate-homocysteine S-methyltransferase activity (EC 2.1.1.14)
Where:
  LHCYS = L-homocysteine
  5-methyltetrahydropteroyltri-L-glutamate = 5-methyltetrahydropteroyltri-L-glutamic acid
  L-Met = L-methionine zwitterion
  tetrahydropteroyltri-L-glutamate = tetrahydropteroyltri-L-glutamic acid
  Homologues of 5-methyltetrahydropteroyltriglutamate--homocysteine methyltransferase (LOC_OS12G42876.1) = any of Zjn_sc00105.1.g00590.1.sm.mkhc, Zjn_sc00088.1.g00640.1.sm.mkhc, Zjn_sc00065.1.g00500.1.sm.mkhc
Leads on, in another pathway, to: Methionine adenosyltransferase

Step 3: S-methyl-L-methionine+L-homocysteine->L-methionine
Equation: LHCYS + SMM -> L-Met
Takes place in: cytosol
Catalysed by: Zjn_sc00002.1.g09970.1.sm.mkhc, S-adenosylmethionine-homocysteine S-methyltransferase activity (EC 2.1.1.10)
Where:
  SMM = S-methyl-L-methionine zwitterion
Follows, from another pathway: Methionine S-methyltransferase
Leads on, in another pathway, to: Methionine S-methyltransferase

Step 4: homoserine kinase
Equation: homoserine + ATP -> O-phospho-L-homoserine + ADP
Takes place in: plastid stroma
Catalysed by: Zjn_sc00066.1.g00100.1.sm.mkhc [cytosol], homoserine kinase activity (EC 2.7.1.39)
Where:
  homoserine = L-homoserine
Follows, from another pathway: homoserine dehydrogenase
Leads on, in another pathway, to: threonine synthase

Step 5: homocysteine S-methyltransferase
Equation: LHCYS + AdoMet -> AdoHcy + L-Met
Takes place in: cytosol
Catalysed by: Zjn_sc00002.1.g09970.1.sm.mkhc
Where:
  AdoMet = S-adenosyl-L-methionine zwitterion
  AdoHcy = S-adenosyl-L-homocysteine zwitterion

Participating genes (7): Zjn_sc00002.1.g09970.1.sm.mkhc, Zjn_sc00004.1.g02350.1.sm.mkhc, Zjn_sc00065.1.g00500.1.sm.mkhc, Zjn_sc00066.1.g00100.1.sm.mkhc, Zjn_sc00088.1.g00640.1.sm.mkhc, Zjn_sc00092.1.g00350.1.sm.mkhc, Zjn_sc00105.1.g00590.1.sm.mkhc

Pathway: Methionine biosynthesis II
Plant Reactome R-ZJA-1119400; GO: L-methionine biosynthetic process (GO:0071265)

Parent pathway: Amino acid biosynthesis